A KEGG organism pathway
Organism: Erythrobacter sp. THAF29 (Prokaryotes > Bacteria > Alphaproteobacteria > Erythrobacter)
Projected from a reference pathway through KEGG orthologs, so not all of it need apply to this organism.

Reactions:
* Adipyl-CoA => 5-Carboxy-2-pentenoyl-CoA. Adipyl-CoA + FAD <=> 5-Carboxy-2-pentenoyl-CoA + FADH2 (R06943, EC 1.3.99.-). Catalysed by acyl-CoA dehydrogenase: acrC2 (FIU90_03325).
* 5-Carboxy-2-pentenoyl-CoA => (3S)-3-Hydroxyadipyl-CoA. 5-Carboxy-2-pentenoyl-CoA + H2O <=> (3S)-3-Hydroxyadipyl-CoA (R06942, EC 4.2.1.17). Catalysed by enoyl-CoA hydratase: echA6 (FIU90_14910).

The pathway described above: Caprolactam degradation - Erythrobacter sp. THAF29
KEGG pathway erf00930
Class: Metabolism > Xenobiotics biodegradation and metabolism
